MapMan bin: Phytohormone action > cytokinin > biosynthesis
Species: Cardamine hirsuta
Database: MapMan bin assignment (PLAZA 5.0)
Identifier: 11.4.1
Parent bin: Phytohormone action > cytokinin
Child terms with annotated genes: Phytohormone action > cytokinin > biosynthesis > adenylate isopentenyltransferase (5); Phytohormone action > cytokinin > biosynthesis > cytokinin phosphoribohydrolase (10)

Phytohormone action > cytokinin > biosynthesis > adenylate isopentenyltransferase (5):
CARHR061240, CARHR094560, CARHR099580, CARHR173420, CARHR193950

Phytohormone action > cytokinin > biosynthesis > cytokinin phosphoribohydrolase (10):
CARHR121210, CARHR207040, CARHR243510, CARHR163350, CARHR210080, CARHR132380, CARHR187410, CARHR121220, CARHR130250, CARHR201180
